# Nucleotide metabolism > deoxynucleotides > biosynthesis > ribonucleoside-diphosphate reductase heterodimer > large subunit

Organism: Chara braunii
Source: MapMan bin assignment (PLAZA 5.0)

Genes assigned to this bin (1):
- CBR_g52642

Identifier: 6.3.1.1.1
Parent bin: Nucleotide metabolism > deoxynucleotides > biosynthesis > ribonucleoside-diphosphate reductase heterodimer
